# Selenocompound metabolism - Mammaliicoccus sciuri
KEGG pathway sscu00450
Organism: Mammaliicoccus sciuri (Prokaryotes > Bacteria > Bacilli > Mammaliicoccus)
Derived from the reference map by orthology, which does not show that the pathway is active here.
Class: Metabolism > Metabolism of other amino acids

## Reactions
  L-Selenocysteine => L-Alanine + Hydrogen selenide. L-Selenocysteine + Reduced acceptor <=> Hydrogen selenide + L-Alanine + Acceptor (R03599, EC 4.4.1.16). Catalysed by cysteine desulfurase / selenocysteine lyase: CEP64_09170.
  L-Seryl-tRNA(Sec) + Selenophosphoric acid => L-Selenocysteinyl-tRNA(Sec). L-Seryl-tRNA(Sec) + Selenophosphoric acid <=> L-Selenocysteinyl-tRNA(Sec) + Orthophosphate (R08219, EC 2.9.1.1). Catalysed by L-seryl-tRNA(Ser) seleniumtransferase: CEP64_08220.
  Selenate => Adenylyl selenate. ATP + Selenate <=> Diphosphate + Adenylyl selenate (R04929, EC 2.7.7.4). Catalysed by sulfate adenylyltransferase: sat (CEP64_00345).
  L-Selenocysteine => L-Selenocystathionine. O-Phosphorylhomoserine + L-Selenocysteine <=> L-Selenocystathionine + Orthophosphate (R04944, EC 2.5.1.48). Catalysed by cystathionine gamma-synthase: CEP64_12460.
  L-Selenocystathionine => Selenohomocysteine. L-Selenocystathionine + H2O <=> Selenohomocysteine + Ammonia + Pyruvate (R04941, EC 4.4.1.13). Catalysed by cysteine-S-conjugate beta-lyase: CEP64_12465; cysteine-S-conjugate beta-lyase: CEP64_04515, CEP64_07110.
  Selenohomocysteine => L-Selenomethionine. Selenohomocysteine + 5-Methyltetrahydropteroyltri-L-glutamate <=> L-Selenomethionine + Tetrahydropteroyltri-L-glutamate (R09365, EC 2.1.1.13, 2.1.1.14). Catalysed by 5-methyltetrahydropteroyltriglutamate--homocysteine methyltransferase: metE (CEP64_12475); methionine synthase / methylenetetrahydrofolate reductase (NADH): CEP64_12470.
  L-Selenomethionine => Selenomethionyl-tRNA(Met). ATP + L-Selenomethionine + tRNA(Met) <=> AMP + Diphosphate + Selenomethionyl-tRNA(Met) (R04773, EC 6.1.1.10). Catalysed by methionyl-tRNA synthetase: CEP64_11930.
  L-Selenocysteine => L-Selenocystathionine. O-Succinyl-L-homoserine + L-Selenocysteine <=> L-Selenocystathionine + Succinate (R04946, EC 2.5.1.48). Catalysed by cystathionine gamma-synthase: CEP64_12460.
  Selenite => Hydrogen selenide. Hydrogen selenide + 3 NADP+ + 3 H2O <=> Selenite + 3 NADPH + 5 H+ (R03596, EC 1.8.1.9). Catalysed by thioredoxin reductase (NADPH): trxB (CEP64_09580).
  Methylselenic acid => Methaneselenol. 2 NADPH + 2 H+ + Methylselenic acid <=> 2 NADP+ + 2 H2O + Methaneselenol (R09372, EC 1.8.1.9). Catalysed by thioredoxin reductase (NADPH): trxB.
